Heme O biosynthesis in Prosthecobacter debontii

Class: Porphyrin-containing compound metabolism. Proteins placed by automatic annotation (unreviewed entries).

Sub-pathway: heme O from protoheme
Step 1 of 1: heme o synthase (EC 2.5.1.141). Genes: ctaB (SAMN02745166_04079, A0A1T4YSF1)
  heme b + (2E,6E)-farnesyl diphosphate + H2O = Fe(II)-heme o + diphosphate [RHEA:28070]
